EMBL GEMs Rhodanobacter spathiphylli B39: Methionine Metabolism
Organism: Rhodanobacter spathiphylli B39
18 reactions and 13 genes.
The model file names no subsystems; reactions are grouped by the subsystem or pathway that their identifiers have in BiGG, VMH, KEGG or MetaCyc, so a group may be only a fragment of its pathway.

1. Adenosylhomocysteinase, EC 3.3.1.1
   S-Adenosyl-L-homocysteine + H2O ⇌ Adenosine + L-Homocysteine  (cytosol)
   Genes: WP_007809347.1

2. Cystathionine beta synthase, EC 4.2.1.22
   L-Homocysteine + L-Serine → L-Cystathionine + H2O  (cytosol)
   Genes: WP_007807546.1

3. Cystathionine g lyase, EC 4.4.1.1
   L-Cystathionine + H2O → 2-Oxobutanoate + L-Cysteine + Ammonium  (cytosol)
   Genes: WP_007807584.1

4. Metb1, EC 2.5.1.48
   L-Cysteine + O Acetyl L homoserine → Acetate + L-Cystathionine + H+  (cytosol)
   Genes: WP_007807584.1

5. O-succinylhomoserine lyase (L-cysteine), EC 2.5.1.48
   L-Cysteine + O-Succinyl-L-homoserine → L-Cystathionine + H+ + Succinate  (cytosol)
   Genes: WP_007807584.1 or WP_007807677.1

6. Methionine synthase, EC 2.1.1.13
   5-Methyltetrahydrofolate + L-Homocysteine → H+ + L-Methionine + 5,6,7,8-Tetrahydrofolate  (cytosol)
   Genes: WP_007804877.1

7. Methionine adenosyltransferase, EC 2.5.1.6
   ATP + H2O + L-Methionine → S-Adenosyl-L-methionine + Phosphate + Diphosphate  (cytosol)
   Genes: WP_007809375.1

8. Methionine g lyase, EC 4.4.1.11
   H2O + L-Methionine → 2-Oxobutanoate + Ammonium + Methanethiol  (cytosol)
   Genes: WP_007806200.1

9. Methionine oxidation (spontaneous)
   Hydrogen peroxide + L-Methionine → H2O + L-Methionine Sulfoxide  (cytosol)
   Genes: none (spontaneous)

10. L-methionine-S-oxide reductase, EC 1.8.4.14
   L-Methionine Sulfoxide + Reduced thioredoxin → H2O + L-Methionine + Oxidized thioredoxin  (cytosol)
   Genes: WP_007805100.1 or WP_007808894.1 or WP_007808896.1

11. Methionine oxidation 2 (spontaneous)
   Hydrogen peroxide + L-Methionine → H2O + L-methionine-R-sulfoxide  (cytosol)
   Genes: none (spontaneous)

12. L-methionine-R-sulfoxide reductase, EC 1.8.4.14
   L-methionine-R-sulfoxide + Reduced thioredoxin → H2O + L-Methionine + Oxidized thioredoxin  (cytosol)
   Genes: WP_007806323.1 or WP_007808894.1

13. METS, EC 2.1.1.13
   5-Methyltetrahydrofolate + L-Homocysteine → L-Methionine + 5,6,7,8-Tetrahydrofolate  (cytosol)
   Genes: WP_007804877.1

14. Homoserine O trans acetylase, EC 2.3.1.31
   Acetyl-CoA + L-Homoserine ⇌ CoA + O Acetyl L homoserine  (cytosol)
   Genes: WP_007807676.1 or WP_007808092.1

15. O acetylhomoserine  thiol  lyase, EC 2.5.1.49
   Hydrogen sulfide + O Acetyl L homoserine → Acetate + H+ + L-Homocysteine  (cytosol)
   Genes: WP_007807584.1

16. Homoserine O-succinyltransferase, EC 2.3.1.46
   L-Homoserine + Succinyl-CoA → CoA + O-Succinyl-L-homoserine  (cytosol)

17. O-succinylhomoserine lyase (H2S), EC 2.5.1.48
   Hydrogen sulfide + O-Succinyl-L-homoserine → H+ + L-Homocysteine + Succinate  (cytosol)
   Genes: WP_007807584.1

18. O succinylhomoserine lyase  elimination   reversible, EC 4.2.99.9
   H2O + O-Succinyl-L-homoserine → 2-Oxobutanoate + H+ + Ammonium + Succinate  (cytosol)
   Genes: WP_007807584.1

Genes: WP_007809347.1, WP_007807584.1, WP_007807546.1, WP_007807676.1, WP_007808092.1, WP_007809375.1, WP_007806200.1, WP_007804877.1, WP_007805100.1, WP_007808894.1, WP_007808896.1, WP_007806323.1, WP_007807677.1